A KEGG organism pathway
Organism: Acidihalobacter prosperus (Prokaryotes > Bacteria > other Gammaproteobacteria > Acidihalobacter)
The steps and any description are KEGG's general ones. This genome's genes are matched to them by orthology.

Reactions:
  Trinitrotoluene => 4-Hydroxylamino-2,6-dinitrotoluene. Trinitrotoluene + 2 NADPH + 2 H+ <=> 4-Hydroxylamino-2,6-dinitrotoluene + 2 NADP+ + H2O (R08014, EC 1.-.-.-). Catalysed by N-ethylmaleimide reductase: BI364_03130.
  2,4-Diamino-6-nitrotoluene <=> 2,4-Diamino-6-hydroxylaminotoluene (R08034, EC 1.12.99.6). Catalysed by hydrogenase large subunit: BI364_04790; hydrogenase small subunit: BI364_04795; uptake hydrogenase small subunit: BI364_04805; uptake hydrogenase large subunit: BI364_04800, BI364_04750.
  Trinitrotoluene => 4-Hydroxylamino-2,6-dinitrotoluene. Trinitrotoluene + 2 NADH + 2 H+ <=> 4-Hydroxylamino-2,6-dinitrotoluene + 2 NAD+ + H2O (R08017, EC 1.-.-.-). Catalysed by N-ethylmaleimide reductase: BI364_03130.
  Trinitrotoluene => 2-Hydroxylamino-4,6-dinitrotoluene. Trinitrotoluene + 2 NADH + 2 H+ <=> 2-Hydroxylamino-4,6-dinitrotoluene + 2 NAD+ + H2O (R08042, EC 1.-.-.-). Catalysed by N-ethylmaleimide reductase: BI364_03130.

Name of this pathway: Nitrotoluene degradation - Acidihalobacter prosperus
KEGG pathway aprs00633
Class: Metabolism > Xenobiotics biodegradation and metabolism
